D-alanine biosynthesis in Burkholderia reimsis

Class: Amino-acid biosynthesis. Proteins placed by automatic annotation (unreviewed entries).

Sub-pathway: D-alanine from L-alanine
Step 1 of 1: alanine racemase (EC 5.1.1.1). Genes: alr (DPV79_29985, A0A365QM75), alr (DPV79_06815, A0A365QZB3)
  L-alanine = D-alanine [RHEA:20249]
